PpGpp biosynthesis in Streptomyces tsukubensis

Class: Purine metabolism. Proteins placed by automatic annotation (unreviewed entries).

Sub-pathway: ppGpp from GTP
Step 1 of 2: GTP diphosphokinase (EC 2.7.6.5). Genes: B1H18_03475 (A0A1V4AEZ7)
  GTP + ATP = guanosine 3'-diphosphate 5'-triphosphate + AMP [RHEA:22088]
